One subsystem of EMBL GEMs Ruegeria halocynthiae MOLA R1 13b, a genome-scale metabolic model of Ruegeria halocynthiae MOLA R1 13b: 3 reactions and 5 genes.
The model file names no subsystems; reactions are grouped by the subsystem or pathway that their identifiers have in BiGG, VMH, KEGG or MetaCyc, so a group may be only a fragment of its pathway.

1. Pyruvate carboxylase, EC 6.4.1.1
   ATP + Bicarbonate + Pyruvate => ADP + H+ + Oxaloacetate + Phosphate  (cytosol)
   Genes: WP_037308061.1

2. Pyruvate dehydrogenase (dihydrolipoamide dehydrogenase) reversible, EC 1.8.1.4
   NAD+ + Dihydrolipoamide => H+ + NADH + Lipoamide  (cytosol)
   Genes: WP_037309814.1 or WP_037311627.1 or WP_037316713.1

3. Oxoglutarate dehydrogenase (lipoamide), EC 1.2.4.2
   2-Oxoglutarate + H+ + Lipoamide <=> CO2 + S Succinyldihydrolipoamide  (cytosol)
   Genes: WP_037316721.1

Subsystem: TCA cycle